A KEGG organism pathway
Organism: Kineococcus radiotolerans (Prokaryotes > Bacteria > Actinomycetota > Kineococcus)
Derived from the reference map by orthology, which does not show that the pathway is active here.

## Reaction sequence 1
(1) Phosphoenolpyruvate + D-Erythrose 4-phosphate => 2-Dehydro-3-deoxy-D-arabino-heptonate 7-phosphate. Phosphoenolpyruvate + D-Erythrose 4-phosphate + H2O <=> 2-Dehydro-3-deoxy-D-arabino-heptonate 7-phosphate + Orthophosphate (R01826, EC 2.5.1.54). Catalysed by 3-deoxy-7-phosphoheptulonate synthase: Krad_3233.
(2) 2-Dehydro-3-deoxy-D-arabino-heptonate 7-phosphate => 3-Dehydroquinate. 2-Dehydro-3-deoxy-D-arabino-heptonate 7-phosphate <=> 3-Dehydroquinate + Orthophosphate (R03083, EC 4.2.3.4). Catalysed by 3-dehydroquinate synthase: Krad_3013.
(3) 3-Dehydroquinate <=> 3-Dehydroshikimate. 3-Dehydroquinate <=> 3-Dehydroshikimate + H2O (R03084, EC 4.2.1.10). Catalysed by 3-dehydroquinate dehydratase II: Krad_1000.
(4) 3-Dehydroshikimate <=> Shikimate. Shikimate + NADP+ <=> 3-Dehydroshikimate + NADPH + H+ (R02413, EC 1.1.1.25). Catalysed by shikimate dehydrogenase: Krad_3445.
(5) Shikimate => Shikimate 3-phosphate. ATP + Shikimate <=> ADP + Shikimate 3-phosphate (R02412, EC 2.7.1.71). Catalysed by shikimate kinase: Krad_3014.
(6) Shikimate 3-phosphate <=> 5-O-(1-Carboxyvinyl)-3-phosphoshikimate. Phosphoenolpyruvate + Shikimate 3-phosphate <=> Orthophosphate + 5-O-(1-Carboxyvinyl)-3-phosphoshikimate (R03460, EC 2.5.1.19). Catalysed by 3-phosphoshikimate 1-carboxyvinyltransferase: Krad_1209.
(7) 5-O-(1-Carboxyvinyl)-3-phosphoshikimate => Chorismate. 5-O-(1-Carboxyvinyl)-3-phosphoshikimate <=> Chorismate + Orthophosphate (R01714, EC 4.2.3.5). Catalysed by chorismate synthase: Krad_4112.

## Reaction sequence 2 (genes listed for only part of it)
(1) Chorismate => Anthranilate. Reaction R00985 or R00986. No gene is listed for this step.
(2) Anthranilate <=> N-(5-Phospho-D-ribosyl)anthranilate. N-(5-Phospho-D-ribosyl)anthranilate + Diphosphate <=> Anthranilate + 5-Phospho-alpha-D-ribose 1-diphosphate (R01073, EC 2.4.2.18). Catalysed by anthranilate phosphoribosyltransferase: Krad_3249.
(3) N-(5-Phospho-D-ribosyl)anthranilate <=> 1-(2-Carboxyphenylamino)-1-deoxy-D-ribulose 5-phosphate (R03509, EC 5.3.1.24). Catalysed by phosphoribosyl isomerase A: Krad_3173.
(4) 1-(2-Carboxyphenylamino)-1-deoxy-D-ribulose 5-phosphate <=> Indoleglycerol phosphate. 1-(2-Carboxyphenylamino)-1-deoxy-D-ribulose 5-phosphate <=> Indoleglycerol phosphate + CO2 + H2O (R03508, EC 4.1.1.48). Catalysed by indole-3-glycerol phosphate synthase: Krad_2966.
(5) Indoleglycerol phosphate <=> L-Tryptophan. L-Serine + Indoleglycerol phosphate <=> L-Tryptophan + D-Glyceraldehyde 3-phosphate + H2O (R02722, EC 4.2.1.20). Catalysed by tryptophan synthase alpha chain: Krad_2964; tryptophan synthase beta chain: Krad_2965.

## Reaction sequence 3
(1) Chorismate <=> Prephenate (R01715, EC 5.4.99.5). Catalysed by chorismate mutase: Krad_3119.
(2) Prephenate => Phenylpyruvate. Prephenate <=> Phenylpyruvate + H2O + CO2 (R01373, EC 4.2.1.51). Catalysed by prephenate dehydratase: Krad_0245.
(3) Phenylpyruvate <=> L-Phenylalanine. L-Phenylalanine + 2-Oxoglutarate <=> Phenylpyruvate + L-Glutamate (R00694, EC 2.6.1.1, 2.6.1.9). Catalysed by aspartate aminotransferase: Krad_0673; histidinol-phosphate aminotransferase: Krad_3176, Krad_4291.

## Reaction sequence 4
(1) Chorismate <=> Prephenate. Reaction R01715 (Krad_3119), as in step 1 of reaction sequence 3.
(2) Prephenate <=> 3-(4-Hydroxyphenyl)pyruvate. Prephenate + NAD+ <=> 3-(4-Hydroxyphenyl)pyruvate + CO2 + NADH + H+ (R01728, EC 1.3.1.12). Catalysed by prephenate dehydrogenase: Krad_3118.
(3) 3-(4-Hydroxyphenyl)pyruvate <=> L-Tyrosine. L-Tyrosine + 2-Oxoglutarate <=> 3-(4-Hydroxyphenyl)pyruvate + L-Glutamate (R00734, EC 2.6.1.1, 2.6.1.9). Catalysed by aspartate aminotransferase: Krad_0673; histidinol-phosphate aminotransferase: Krad_3176, Krad_4291.

## Further reactions
  L-Arogenate => L-Phenylalanine. L-Arogenate <=> L-Phenylalanine + H2O + CO2 (R00691, EC 4.2.1.51). Catalysed by prephenate dehydratase: Krad_0245.
  3-Dehydroshikimate => 3,4-Dihydroxybenzoate. 3-Dehydroshikimate <=> 3,4-Dihydroxybenzoate + H2O (R01627, EC 4.2.1.118). Catalysed by 3-dehydroshikimate dehydratase: Krad_1477.
  Indoleglycerol phosphate <=> Indole. Indoleglycerol phosphate <=> Indole + D-Glyceraldehyde 3-phosphate (R02340, EC 4.2.1.20). Catalysed by tryptophan synthase alpha chain: Krad_2964; tryptophan synthase beta chain: Krad_2965.
  Indole => L-Tryptophan. L-Serine + Indole <=> L-Tryptophan + H2O (R00674, EC 4.2.1.20). Catalysed by tryptophan synthase alpha chain: Krad_2964; tryptophan synthase beta chain: Krad_2965.

This pathway is Phenylalanine, tyrosine and tryptophan biosynthesis - Kineococcus radiotolerans.
KEGG pathway kra00400
Class: Metabolism > Amino acid metabolism

## Modules complete in this genome
  Shikimate pathway, phosphoenolpyruvate + erythrose-4P => chorismate (M00022)
